Organism: Nitrosospira multiformis ATCC 25196, genome GCF_000196355.1 (Betaproteobacteria); 6 of 8 orthologous groups of one pathway present.

- CysN, Sulfate adenylyltransferase large subunit (COG2895; EC 2.7.7.4): NMUL_RS06045 (WP_011380493.1, 427 aa)
- CysC, Adenylylsulfate kinase (COG0529; EC 2.7.1.25): NMUL_RS01580 (WP_011379661.1, 225 aa)
- CysH, Phosphoadenylyl sulfate (PAPS) reductase (COG0175; EC 1.8.4.8): NMUL_RS06035 (WP_049783068.1, 252 aa), NMUL_RS06040 (WP_049783149.1, 311 aa)
- CysI, Sulfite reductase beta subunit (hemoprotein) (COG0155; EC 1.8.1.2): NMUL_RS06030 (WP_011380490.1, 697 aa)
- CysE, Serine acetyltransferase (COG1045; EC 2.3.1.30): NMUL_RS10830 (WP_041352567.1, 311 aa)
- CysK, Cysteine synthase (COG0031; EC 2.5.1.47): NMUL_RS10825 (WP_011381377.1, 317 aa), NMUL_RS11590 (WP_011381519.1, 295 aa)
Not found in this genome: MET3 (COG2046), CysJ (COG0369)

Pathway or system: Cysteine biosynthesis.
